Murein Biosynthesis in Aliagarivorans marinus DSM 23064
Subsystem of EMBL GEMs Aliagarivorans marinus DSM 23064, a genome-scale metabolic model of Aliagarivorans marinus DSM 23064. It holds 11 reactions and 7 genes.
The model file names no subsystems; reactions are grouped by the subsystem or pathway that their identifiers have in BiGG, VMH, KEGG or MetaCyc, so a group may be only a fragment of its pathway.

1. Murein D,D-carboxypeptidase (murein5p3p) (periplasm), EC 3.4.16.4
   H2O + Two linked disacharide pentapeptide and tripeptide murein units (uncrosslinked, middle of chain) -> D-Alanine + Two linked disacharide tetrapeptide and tripeptide murein units (uncrosslinked, middle of chain)  (periplasm)
   Genes: WP_026960696.1 or WP_084429301.1

2. Murein L,D-carboxypeptidase (murein4p3p) (periplasm), EC 3.4.17.13
   H2O + Two linked disacharide tetrapeptide and tripeptide murein units (uncrosslinked, middle of chain) -> D-Alanine + Two linked disacharide tripeptide murein units (uncrosslinked, middle of chain)  (periplasm)

3. Murein polymerizing transglycosylase
   2 Undecaprenyl-diphospho-N-acetylmuramoyl-(N-acetylglucosamine)-L-ala-D-glu-meso-2,6-diaminopimeloyl-D-ala-D-ala [cytosol] -> 2 H+ [cytosol] + 2 Undecaprenyl diphosphate [cytosol] + Two linked disacharide pentapeptide murein units (uncrosslinked, middle of chain) [periplasm]
   Genes: WP_026972204.1 or WP_084429353.1 or (WP_026971666.1 and WP_026972204.1) or (WP_026971666.1 and WP_084429353.1)

4. Murein crosslinking transpeptidase 1A:(A2pm->D-ala) (periplasm)
   Two linked disacharide pentapeptide murein units (uncrosslinked, middle of chain) -> D-Alanine + Two disacharide linked murein units, pentapeptide crosslinked tetrapeptide (A2pm->D-ala) (middle of chain)  (periplasm)
   Genes: WP_026971537.1 or WP_026972204.1 or WP_026973305.1 or WP_084429353.1

5. Murein D,D-carboxypeptidase (murein5px4p) (periplasm), EC 3.4.16.4
   H2O + Two disacharide linked murein units, pentapeptide crosslinked tetrapeptide (A2pm->D-ala) (middle of chain) -> D-Alanine + Two disacharide linked murein units, tetrapeptide corsslinked tetrapeptide (A2pm->D-ala) (middle of chain)  (periplasm)
   Genes: WP_026960696.1 or WP_084429301.1

6. Murein crosslinking transpeptidase 1B:(A2pm->A2pm) (periplasm)
   Two linked disacharide pentapeptide murein units (uncrosslinked, middle of chain) -> D-Alanyl-D-alanine + Two disacharide linked murein units, pentapeptide corsslinked tripeptide (A2pm->A2pm) (middle of chain)  (periplasm)
   Genes: WP_026972204.1 or WP_084429353.1

7. Murein D,D-carboxypeptidase (murein5p5p) (periplasm), EC 3.4.16.4
   H2O + Two linked disacharide pentapeptide murein units (uncrosslinked, middle of chain) -> D-Alanine + Two linked disacharide pentapeptide and tetrapeptide murein units (uncrosslinked, middle of chain)  (periplasm)
   Genes: WP_026960696.1 or WP_084429301.1

8. Murein D,D-carboxypeptidase (murein5p4p) (periplasm), EC 3.4.16.4
   H2O + Two linked disacharide pentapeptide and tetrapeptide murein units (uncrosslinked, middle of chain) -> D-Alanine + Two linked disacharide tetrapeptide murein units (uncrosslinked, middle of chain)  (periplasm)
   Genes: WP_026960696.1 or WP_084429301.1

9. Murein polymerizing transglycosylase 2 (three linked units)
   Undecaprenyl-diphospho-N-acetylmuramoyl-(N-acetylglucosamine)-L-ala-D-glu-meso-2,6-diaminopimeloyl-D-ala-D-ala [cytosol] + Two linked disacharide pentapeptide murein units (uncrosslinked, middle of chain) [periplasm] -> H+ [cytosol] + Undecaprenyl diphosphate [cytosol] + Three linked disacharide pentapeptide murein units (uncrosslinked, middle of chain) [periplasm]
   Genes: WP_026972204.1 or WP_084429353.1 or (WP_026971666.1 and WP_026972204.1) or (WP_026971666.1 and WP_084429353.1)

10. Murein crosslinking transpeptidase 1A:(A2pm->D-ala) (periplasm)
   Three linked disacharide pentapeptide murein units (uncrosslinked, middle of chain) -> 2 D-Alanine + Three disacharide linked murein units (pentapeptide crosslinked tetrapeptide (A2pm->D-ala) tetrapeptide corsslinked tetrapeptide (A2pm->D-ala)) (middle of chain)  (periplasm)
   Genes: WP_026971537.1 or WP_026972204.1 or WP_026973305.1 or WP_084429353.1

11. Murein D,D-carboxypeptidase (murein5px4px4p) (periplasm), EC 3.4.16.4
   H2O + Three disacharide linked murein units (pentapeptide crosslinked tetrapeptide (A2pm->D-ala) tetrapeptide corsslinked tetrapeptide (A2pm->D-ala)) (middle of chain) -> D-Alanine + Three disacharide linked murein units (tetrapeptide crosslinked tetrapeptide (A2pm->D-ala) & tetrapeptide corsslinked tetrapeptide (A2pm->D-ala)) (middle of chain)  (periplasm)
   Genes: WP_026960696.1 or WP_084429301.1

Genes: WP_026971537.1, WP_026972204.1, WP_026973305.1, WP_084429353.1, WP_026960696.1, WP_084429301.1, WP_026971666.1